Menaquinone biosynthesis in Halalkalibacterium halodurans C-125

Class: Quinol/quinone metabolism. Proteins placed by automatic annotation (unreviewed entries).

Member: futalosine hydrolase (EC 3.2.2.26). Genes: mqnB (BH2690, Q9K9F7)
  futalosine + H2O = dehypoxanthine futalosine + hypoxanthine [RHEA:25904]
Member: aminodeoxyfutalosine synthase (EC 2.5.1.120). Genes: mqnE (BH3411, Q9K7F1)
  3-[(1-carboxyvinyl)-oxy]benzoate + S-adenosyl-L-methionine + H2O = 6-amino-6-deoxyfutalosine + hydrogencarbonate + L-methionine + H(+) [RHEA:33075]
Member: 5,8-dihydroxy-2-naphthoate synthase (EC 4.1.99.29). Genes: mqnD (BH2689, Q9K9F8)
  cyclic dehypoxanthinylfutalosinate = 1,4-dihydroxy-6-naphthoate + dihydroxyacetone [RHEA:33087]
Member: chorismate dehydratase (EC 4.2.1.151). Genes: mqnA (BH1652, Q9KCC1)
  chorismate = 3-[(1-carboxyvinyl)-oxy]benzoate + H2O [RHEA:40051]
